Two-component system - Mycobacterium adipatum
KEGG pathway madi02020
Organism: Mycobacterium adipatum (Prokaryotes > Bacteria > Actinomycetota > Mycobacterium)
Genes are placed on KEGG's reference pathway by orthology. The organism may not use every step.
Only part of this genome's gene assignments is listed here.
Class: Environmental Information Processing > Signal transduction

Interactions and regulation (reference wiring, genes placed by orthology):
Key: -> activation, -| inhibition, => induced expression, =| repressed expression, --- binding, -+- dissociation, ..> indirect effect, -/- lost interaction, ... state change.
Orthophosphate is linked to A7U43_26475 [senX3] (relation type not given)
Potassium cation -> A7U43_23910 [kdpD]/A7U43_23920 [kdpD]
CO is linked to A7U43_10480 [devS] (relation type not given)
Nitric oxide is linked to A7U43_10480 [devS] (relation type not given)
Oxygen is linked to A7U43_08285 [prrB] (relation type not given)
Hydrogen is linked to the complex of A7U43_19055 [hupU] + A7U43_19050 [hupV] (relation type not given)

Genes:
A7U43_10065: malate dehydrogenase [K00027; EC 1.1.1.38]
A7U43_20985: nitrate reductase subunit alpha [K00370; EC 1.7.5.1, 1.7.99.-]
A7U43_20980: nitrate reductase subunit beta [K00371; EC 1.7.5.1, 1.7.99.-]
A7U43_20970: respiratory nitrate reductase subunit gamma [K00374; EC 1.7.5.1, 1.7.99.-]
A7U43_13960: cytochrome BD ubiquinol oxidase subunit I [K00425; EC 7.1.1.7]
A7U43_13955: cytochrome d ubiquinol oxidase subunit II [K00426; EC 7.1.1.7]
A7U43_01025: acetyl-CoA acetyltransferase [K00626; EC 2.3.1.9]
A7U43_05675: acetyl-CoA acetyltransferase [K00626; EC 2.3.1.9]
A7U43_07065: acetyl-CoA acetyltransferase [K00626; EC 2.3.1.9]
A7U43_07945: acetyl-CoA acetyltransferase [K00626; EC 2.3.1.9]
A7U43_08430: acetyl-CoA acetyltransferase [K00626; EC 2.3.1.9]
A7U43_09150: acetyl-CoA acetyltransferase [K00626; EC 2.3.1.9]
A7U43_10805: acetyl-CoA acetyltransferase [K00626; EC 2.3.1.9]
A7U43_11065: acetyl-CoA acetyltransferase [K00626; EC 2.3.1.9]
A7U43_15300: acetyl-CoA acetyltransferase [K00626; EC 2.3.1.9]
A7U43_21185: acetyl-CoA acetyltransferase [K00626; EC 2.3.1.9]
A7U43_21285: acetyl-CoA acetyltransferase [K00626; EC 2.3.1.9]
A7U43_22705: acetyl-CoA acetyltransferase [K00626; EC 2.3.1.9]
A7U43_24440: acetyl-CoA acetyltransferase [K00626; EC 2.3.1.9]
A7U43_27805: acetyl-CoA acetyltransferase [K00626; EC 2.3.1.9]
A7U43_20020: [protein-PII] uridylyltransferase [K00990; EC 2.7.7.59]
A7U43_16375: alkaline phosphatase [K01077; EC 3.1.3.1]
A7U43_06195: alkaline phosphatase [K01113; EC 3.1.3.1]
A7U43_03640: 1,4-beta-glucanase [K01179; EC 3.2.1.4]
A7U43_10780: glutaminase A [K01425; EC 3.5.1.2]
A7U43_23895: K+-transporting ATPase subunit A [K01546]
A7U43_23900: K+-transporting ATPase subunit B [K01547; EC 7.2.2.6]
A7U43_03465: aldolase [K01644; EC 4.1.3.34]
A7U43_10015: citrate (pro-3S)-lyase [K01644; EC 4.1.3.34]
A7U43_11710: citrate lyase subunit beta [K01644; EC 4.1.3.34]
A7U43_05360: type III glutamate--ammonia ligase [K01915; EC 6.3.1.2]
A7U43_12025: glutamine synthetase [K01915; EC 6.3.1.2]
A7U43_13425: glutamine synthetase [K01915; EC 6.3.1.2]
A7U43_13465: type I glutamate--ammonia ligase [K01915; EC 6.3.1.2]
A7U43_15445: glutamine synthetase [K01915; EC 6.3.1.2]
A7U43_19535: glutamine synthetase [K01915; EC 6.3.1.2]
A7U43_22010: glutamine synthetase [K01915; EC 6.3.1.2]
A7U43_17460: hypothetical protein [K02259; EC 1.17.99.9]
A7U43_06035: conjugal transfer protein [K02283; EC 7.4.2.8]
A7U43_02735: chromosomal replication initiation protein DnaA [K02313]
A7U43_09985: serine protease [K04771; EC 3.4.21.107]
A7U43_06800: hydroxyisourate hydrolase [K07127; EC 3.5.2.17]
A7U43_23910: histidine kinase [K07646; EC 2.7.13.3]
A7U43_23920: hypothetical protein [K07646; EC 2.7.13.3]
A7U43_24335: two-component sensor histidine kinase [K07653; EC 2.7.13.3]
A7U43_22975: two-component sensor histidine kinase [K07654; EC 2.7.13.3]
A7U43_08285: two-component sensor histidine kinase [K07655; EC 2.7.13.3]
A7U43_13300: two-component sensor histidine kinase [K07656; EC 2.7.13.3]
A7U43_10480: histidine kinase [K07682; EC 2.7.13.3]
A7U43_26475: two-component sensor histidine kinase [K07768; EC 2.7.13.3]
A7U43_25430: D-alanyl-D-alanine dipeptidase [K08641; EC 3.4.13.22]
A7U43_23685: C4-dicarboxylate transporter DctA [K11103]
A7U43_11785: histidine kinase [K11354; EC 2.7.13.3]
A7U43_19055: hydrogenase [K23548; EC 1.12.99.6]
A7U43_19050: cytochrome-c3 hydrogenase [K23549; EC 1.12.99.6]
A7U43_13325: protein tyrosine phosphatase [K25307; EC 3.1.3.48]
A7U43_25680: protein tyrosine phosphatase [K25307; EC 3.1.3.48]
